1,6-anhydro-N-acetylmuramate degradation in Caulobacter endophyticus

Class: Amino-sugar metabolism. Proteins placed by automatic annotation (unreviewed entries).

Member: anhydro-N-acetylmuramic acid kinase (EC 2.7.1.170). Genes: anmK (DDF67_04785, A0A2T9KAK4)
  1,6-anhydro-N-acetyl-beta-muramate + ATP + H2O = N-acetyl-D-muramate 6-phosphate + ADP + H(+) [RHEA:24952]
